Organism: Hafnia alvei ATCC 51873
Category: Metabolic
Propagated by homology from PW001896

Description
Curcumin is metabolized by being reduced through a NADPH dependent curcumin reductase resulting in a dihydrocurcumin. This compound is then reduced again through a NADPH-dependent dihydrocurcumin reductase resulting in a tetrahydrocurcumin. It is not know yet how this compound enters E.coli

Genes in the diagram
HMPREF0454_03740

Compounds and other labels in the diagram
Curcumin; Dihydrocurcumin; Hydrogen Ion; NADP; NADPH; Protein; Tetrahydrocurcumin

Pathway: Curcumin Degradation (PW485803)